Organism: Roseinatronobacter monicus. Proteins placed by automatic annotation (unreviewed entries).

Sub-pathway: 3-deoxy-D-manno-octulosonate from D-ribulose 5-phosphate
Step 2 of 3: 3-deoxy-8-phosphooctulonate synthase (EC 2.5.1.55). Genes: kdsA (BD293_0290, A0A543K9F5)
  D-arabinose 5-phosphate + phosphoenolpyruvate + H2O = 3-deoxy-alpha-D-manno-2-octulosonate-8-phosphate + phosphate [RHEA:14053]

Pathway: 3-deoxy-D-manno-octulosonate biosynthesis (carbohydrate biosynthesis) in Roseinatronobacter monicus.
